L-leucine biosynthesis in Pollutimonas thiosulfatoxidans

Class: Amino-acid biosynthesis. Proteins placed by automatic annotation (unreviewed entries).

Sub-pathway: L-leucine from 3-methyl-2-oxobutanoate
Step 1 of 4: 2-isopropylmalate synthase (EC 2.3.3.13). Genes: leuA (CKA81_14020, A0A410GEW5)
  3-methyl-2-oxobutanoate + acetyl-CoA + H2O = (2S)-2-isopropylmalate + CoA + H(+) [RHEA:21524]
Step 2 of 4: 3-isopropylmalate dehydratase (EC 4.2.1.33). Genes: leuD (CKA81_05065, A0A410GAG7), leuC (CKA81_05060, A0A410GAM2)
  (2R,3S)-3-isopropylmalate = (2S)-2-isopropylmalate [RHEA:32287]
Step 3 of 4: 3-isopropylmalate dehydrogenase (EC 1.1.1.85). Genes: leuB (CKA81_05070, A0A410GAI9)
  (2R,3S)-3-isopropylmalate + NAD(+) = 4-methyl-2-oxopentanoate + CO2 + NADH [RHEA:32271]
Step 4 of 4: branched-chain-amino-acid transaminase (EC 2.6.1.42). Genes: ilvE (CKA81_01295, A0A410G8K7)
  L-isoleucine + 2-oxoglutarate = (S)-3-methyl-2-oxopentanoate + L-glutamate [RHEA:24801]
  L-valine + 2-oxoglutarate = 3-methyl-2-oxobutanoate + L-glutamate [RHEA:24813]
  L-leucine + 2-oxoglutarate = 4-methyl-2-oxopentanoate + L-glutamate [RHEA:18321]
